Organism: Kingella potus. Proteins placed by automatic annotation (unreviewed entries).

Sub-pathway: 3-deoxy-D-manno-octulosonate from D-ribulose 5-phosphate
Step 2 of 3: 3-deoxy-8-phosphooctulonate synthase (EC 2.5.1.55). Genes: kdsA (NCTC13336_01730, A0A377R3G6)
  D-arabinose 5-phosphate + phosphoenolpyruvate + H2O = 3-deoxy-alpha-D-manno-2-octulosonate-8-phosphate + phosphate [RHEA:14053]

Pathway: 3-deoxy-D-manno-octulosonate biosynthesis (carbohydrate biosynthesis) in Kingella potus.
